Organism: Mesonia algae. Proteins placed by automatic annotation (unreviewed entries).

Sub-pathway: CoA from (R)-pantothenate
Step 1 of 5: pantothenate kinase (EC 2.7.1.33). Genes: coaX (LX95_00205, A0A2W7IBW7)
  (R)-pantothenate + ATP = (R)-4'-phosphopantothenate + ADP + H(+) [RHEA:16373]
Step 3 of 5: phosphopantothenoylcysteine decarboxylase (EC 4.1.1.36); phosphopantothenate--cysteine ligase (CTP) (EC 6.3.2.5). Genes: coaBC (LX95_01730, A0A2W7I5A6)
  N-[(R)-4-phosphopantothenoyl]-L-cysteine + H(+) = (R)-4'-phosphopantetheine + CO2 [RHEA:16793]
  (R)-4'-phosphopantothenate + L-cysteine + CTP = N-[(R)-4-phosphopantothenoyl]-L-cysteine + CMP + diphosphate + H(+) [RHEA:19397]
Step 4 of 5: pantetheine-phosphate adenylyltransferase (EC 2.7.7.3). Genes: coaD (LX95_02091, A0A2W7IK32)
  (R)-4'-phosphopantetheine + ATP + H(+) = 3'-dephospho-CoA + diphosphate [RHEA:19801]
Step 5 of 5: dephospho-CoA kinase (EC 2.7.1.24). Genes: coaE (LX95_01738, A0A2W7JYU0)
  3'-dephospho-CoA + ATP = ADP + CoA + H(+) [RHEA:18245]

Pathway: coenzyme A biosynthesis (cofactor biosynthesis) in Mesonia algae.
